L-leucine biosynthesis in Sulfurospirillum barnesii SES-3

Class: Amino-acid biosynthesis. Proteins placed by automatic annotation (unreviewed entries).

Sub-pathway: L-leucine from 3-methyl-2-oxobutanoate
Step 1 of 4: 2-isopropylmalate synthase (EC 2.3.3.13). Genes: leuA (Sulba_1844, I3XYV0)
  3-methyl-2-oxobutanoate + acetyl-CoA + H2O = (2S)-2-isopropylmalate + CoA + H(+) [RHEA:21524]
Step 2 of 4: 3-isopropylmalate dehydratase (EC 4.2.1.33). Genes: leuD (Sulba_1564, I3XY28), leuC (Sulba_2524, I3Y0R7)
  (2R,3S)-3-isopropylmalate = (2S)-2-isopropylmalate [RHEA:32287]
Step 3 of 4: 3-isopropylmalate dehydrogenase (EC 1.1.1.85). Genes: leuB (Sulba_1563, I3XY27)
  (2R,3S)-3-isopropylmalate + NAD(+) = 4-methyl-2-oxopentanoate + CO2 + NADH [RHEA:32271]
Step 4 of 4: branched-chain-amino-acid transaminase (EC 2.6.1.42). Genes: ilvE (Sulba_0197, I3XUA0)
  L-isoleucine + 2-oxoglutarate = (S)-3-methyl-2-oxopentanoate + L-glutamate [RHEA:24801]
  L-valine + 2-oxoglutarate = 3-methyl-2-oxobutanoate + L-glutamate [RHEA:24813]
  L-leucine + 2-oxoglutarate = 4-methyl-2-oxopentanoate + L-glutamate [RHEA:18321]
